# Do016075.1 targets

Organism: Dichanthelium oligosanthes
Source: PlantRegMap
Method: promoter scan with the factor's binding motif, no further support

Genes with the motif in their promoter (362):
Do015737.1, Do005794.1, Do024955.1, Do021914.1, Do000366.1, Do021623.1, Do026821.1, Do011514.1, Do011209.1, Do026766.1, Do007137.1, Do013840.1, Do007937.1, Do029817.1, Do028680.1, Do003655.1, Do013316.1, Do020834.1, Do006295.1, Do004150.1, Do029234.1, Do001909.1, Do017019.1, Do027245.1, Do027056.1,
Do029263.1, Do021930.1, Do028801.1, Do016702.1, Do027709.1, Do026405.1, Do017329.1, Do029785.1, Do028961.1, Do011569.1, Do025868.1, Do000631.1, Do007573.1, Do005111.1, Do006039.1, Do022836.1, Do027181.1, Do019500.1, Do006585.1, Do018628.1, Do022148.1, Do025789.1, Do016019.1, Do017753.1, Do008661.1,
Do013342.1, Do025131.1, Do017056.1, Do007806.1, Do002105.1, Do010655.1, Do007400.1, Do018812.1, Do001548.1, Do027515.1, Do009113.1, Do009726.1, Do016957.1, Do002838.1, Do008562.1, Do015148.1, Do029296.1, Do007019.1, Do000936.1, Do002823.1, Do022438.1, Do028554.1, Do024052.1, Do021883.1, Do005973.1,
Do022018.1, Do027501.1, Do009880.1, Do008037.1, Do009107.1, Do019048.1, Do018067.1, Do005076.1, Do023332.1, Do019391.1, Do017084.1, Do024680.1, Do017508.1, Do011291.1, Do005929.1, Do021408.1, Do006797.1, Do023121.1, Do017363.1, Do019808.1, Do003951.1, Do011901.1, Do017907.1, Do019886.1, Do007881.1,
Do014404.1, Do028991.1, Do017511.1, Do024938.1, Do002434.1, Do019178.1, Do018699.1, Do029188.1, Do010834.1, Do018297.1, Do010712.1, Do003411.1, Do023730.1, Do018968.1, Do013620.1, Do028863.1, Do016977.1, Do008276.1, Do016810.1, Do015761.1, Do005288.1, Do019003.1, Do015522.1, Do002047.1, Do009785.1,
Do015074.1, Do000889.1, Do001521.1, Do021981.1, Do019290.1, Do012427.1, Do027600.1, Do016471.1, Do015098.1, Do028369.1, Do018912.1, Do005838.1, Do020736.1, Do017549.1, Do018471.1, Do022861.1, Do022012.1, Do021732.1, Do020271.1, Do024773.1, Do008215.1, Do021640.1, Do021052.1, Do005105.1, Do002096.1,
Do011086.1, Do012522.1, Do011222.1, Do008280.1, Do024528.1, Do011708.1, Do008701.1, Do002392.1, Do009036.1, Do019239.1, Do005995.1, Do026019.1, Do025825.1, Do004300.1, Do025712.1, Do011298.1, Do029294.1, Do010735.1, Do011985.1, Do013652.1, Do000175.1, Do026658.1, Do016723.1, Do003675.1, Do027097.1,
Do003931.1, Do026828.1, Do021298.1, Do023631.1, Do000340.1, Do014178.1, Do024058.1, Do012015.1, Do017505.1, Do009150.1, Do007286.1, Do020314.1, Do006810.1, Do019233.1, Do021559.1, Do012014.1, Do013965.1, Do022151.1, Do019513.1, Do023961.1, Do014793.1, Do012728.1, Do025588.1, Do017105.1, Do012241.1,
Do004765.1, Do010242.1, Do012606.1, Do012115.1, Do019700.1, Do017347.1, Do003989.1, Do016443.1, Do010162.1, Do028193.1, Do013050.1, Do018465.1, Do022639.1, Do011277.1, Do004579.1, Do027305.1, Do010610.1, Do028901.1, Do027681.1, Do028658.1, Do020032.1, Do017310.1, Do027137.1, Do008212.1, Do029928.1,
Do006963.1, Do021215.1, Do009290.1, Do027231.1, Do018455.1, Do005649.1, Do015060.1, Do020281.1, Do025181.1, Do012150.1, Do019476.1, Do000177.1, Do003313.1, Do024502.1, Do026730.1, Do025148.1, Do027720.1, Do005252.1, Do021389.1, Do013837.1, Do001366.1, Do014705.1, Do009568.1, Do023803.1, Do016430.1,
Do007782.1, Do011328.1, Do025685.1, Do004433.1, Do027415.1, Do023838.1, Do010567.1, Do014698.1, Do019050.1, Do021002.1, Do001236.1, Do008444.1, Do027013.1, Do028353.1, Do023788.1, Do013942.1, Do002488.1, Do011519.1, Do011981.1, Do021649.1, Do020619.1, Do012361.1, Do027569.1, Do019794.1, Do026439.1,
Do025259.1, Do009133.1, Do030142.1, Do004782.1, Do017852.1, Do015390.1, Do022508.1, Do004783.1, Do001967.1, Do000659.1, Do022650.1, Do011600.1, Do019140.1, Do028114.1, Do009674.1, Do010607.1, Do021348.1, Do021709.1, Do002526.1, Do026539.1, Do005254.1, Do002283.1, Do010070.1, Do000599.1, Do029707.1,
Do023329.1, Do006325.1, Do028027.1, Do020472.1, Do029025.1, Do015437.1, Do000276.1, Do020706.1, Do002527.1, Do010282.1, Do011319.1, Do023018.1, Do004241.1, Do008452.1, Do007707.1, Do028097.1, Do000709.1, Do001720.1, Do007097.1, Do021523.1, Do004412.1, Do002836.1, Do004723.1, Do001913.1, Do019695.1,
Do023922.1, Do020220.1, Do003456.1, Do029199.1, Do015100.1, Do011464.1, Do008687.1, Do008277.1, Do026276.1, Do008111.1, Do012362.1, Do010772.1, Do008955.1, Do016652.1, Do020110.1, Do028714.1, Do018482.1, Do013156.1, Do027016.1, Do000192.1, Do007261.1, Do018424.1, Do028639.1, Do016861.1, Do002861.1,
Do027986.1, Do020493.1, Do026332.1, Do006463.1, Do016146.1, Do028380.1, Do011786.1, Do025019.1, Do018941.1, Do001858.1, Do008261.1, Do002005.1
